EMBL GEMs Desulfotalea psychrophila LSv54: Histidine metabolism
Organism: Desulfotalea psychrophila LSv54
13 reactions and 12 genes.
The model file names no subsystems; reactions are grouped by the subsystem or pathway that their identifiers have in BiGG, VMH, KEGG or MetaCyc, so a group may be only a fragment of its pathway.

reaction | equation | compartment | EC | gene rule | PMID
HISTP: Histidinol-phosphatase | H2O + L-Histidinol phosphate -> L-Histidinol + Phosphate | cytosol | 3.1.3.15 | WP_011187338.1 or WP_011190129.1 | -
HISTD: Histidinol dehydrogenase | H2O + L-Histidinol + 2 NAD+ -> 3 H+ + L-Histidine + 2 NADH | cytosol | 1.1.1.23 | WP_011188523.1 | -
HISDr: Histidase r | L-Histidine -> Ammonium + Urocanate | cytosol | 4.3.1.3 | WP_011189594.1 | -
URCN: Urocanase | H2O + Urocanate -> 4-Imidazolone-5-propanoate | cytosol | 4.2.1.49 | WP_041277952.1 | -
IZPN: Imidazolonepropionase | H2O + 4-Imidazolone-5-propanoate -> H+ + N-Formimidoyl-L-glutamate | cytosol | 3.5.2.7 | WP_011189592.1 | -
NFORGLUAH: N-Formyl-L-glutamate amidohydrolase | H2O + N-Formyl-L-glutamate -> Formate + L-Glutamate + 2 H+ | cytosol | 3.5.1.68 | - | -
PRPPS: Phosphoribosylpyrophosphate synthetase | ATP + Alpha-D-Ribose 5-phosphate <-> AMP + H+ + 5-Phospho-alpha-D-ribose 1-diphosphate | cytosol | 2.7.6.1 | WP_011189975.1 | -
ATPPRT: ATP phosphoribosyltransferase | ATP + 5-Phospho-alpha-D-ribose 1-diphosphate -> Diphosphate + 1-(5-Phosphoribosyl)-ATP | cytosol | 2.4.2.17 | WP_011189879.1 | -
PRATPP: Phosphoribosyl-ATP pyrophosphatase | H2O + 1-(5-Phosphoribosyl)-ATP -> H+ + Diphosphate + 1-(5-Phosphoribosyl)-AMP | cytosol | 3.6.1.31 | WP_011189880.1 | -
PRAMPC: Phosphoribosyl-AMP cyclohydrolase | H2O + 1-(5-Phosphoribosyl)-AMP -> 1-(5-Phosphoribosyl)-5-[(5-phosphoribosylamino)methylideneamino]imidazole-4-carboxamide | cytosol | 3.5.4.19 | WP_011189880.1 | -
PRMICI: 1-(5-phosphoribosyl)-5-[(5-phosphoribosylamino)methylideneamino)imidazole-4-carboxamide isomerase | 1-(5-Phosphoribosyl)-5-[(5-phosphoribosylamino)methylideneamino]imidazole-4-carboxamide <-> 5-[(5-phospho-1-deoxyribulos-1-ylamino)methylideneamino]-1-(5-phosphoribosyl)imidazole-4-carboxamide | cytosol | 5.3.1.16 | WP_011187250.1 | -
IG3PS: Imidazole-glycerol-3-phosphate synthase | L-Glutamine + 5-[(5-phospho-1-deoxyribulos-1-ylamino)methylideneamino]-1-(5-phosphoribosyl)imidazole-4-carboxamide -> 5-Amino-1-(5-Phospho-D-ribosyl)imidazole-4-carboxamide + D-erythro-1-(Imidazol-4-yl)glycerol 3-phosphate + L-Glutamate + H+ | cytosol | 4.1.3.- | WP_011189408.1 | -
IGPDH: Imidazoleglycerol-phosphate dehydratase | D-erythro-1-(Imidazol-4-yl)glycerol 3-phosphate -> H2O + 3-(Imidazol-4-yl)-2-oxopropyl phosphate | cytosol | 4.2.1.19 | WP_011188569.1 | -

Genes: WP_011189879.1, WP_011189594.1, WP_011188523.1, WP_011187338.1, WP_011190129.1, WP_011189408.1, WP_011188569.1, WP_011189592.1, WP_011189880.1, WP_011187250.1, WP_011189975.1, WP_041277952.1